A KEGG organism pathway
Organism: Odocoileus virginianus (white-tailed deer) (Eukaryotes > Animals > Mammals > Artiodactyla)
Projected from a reference pathway through KEGG orthologs, so not all of it need apply to this organism.

Interactions and regulation (reference wiring, genes placed by orthology)
* Key: -> activation, -| inhibition, => induced expression, =| repressed expression, --- binding, -+- dissociation, ..> indirect effect, -/- lost interaction, ... state change.
* IRAK4 --- MYD88; IRAK1
* IRAK1 phosphorylates NFKBIA
* NFKBIA --- REL
* FBXW11/BTRC -> NFKBIA (ubiquitination)
* DUOX2/DUOX1 -> Hydrogen peroxide
* MAP3K4 -> MAP2K3 (phosphorylation)
* MAP2K3 -> MAPK14 group (MAPK14, MAPK13, MAPK11, MAPK12) (phosphorylation)
* MAPK14 group -> ATF2 (phosphorylation)
* UBE2D4 group (UBE2D4, UBE2D3, UBE2D1, UBE2D2, 110126146 [UBE2D]) --- UBE2V2/UBE2V1; BIRC2/BIRC3
* MAP3K7 -> MAP2K7 (phosphorylation)
* MAP3K7 --- TAB2
* MAP2K7 -> MAPK9/MAPK10/MAPK8 (phosphorylation)
* IKBKB -> NFKB1 (phosphorylation)
* FAF1 -| NFKB1

Genes
* PGLYRP2 (110124558): peptidoglycan recognition protein [K01446]
* PGLYRP1 (110139880): peptidoglycan recognition protein [K01446]
* PGLYRP3 (110148036): peptidoglycan recognition protein [K01446]
* 110148037: peptidoglycan recognition protein [K01446]
* FADD (110143625): FAS-associated death domain protein [K02373]
* NFKB1 (110142656): nuclear factor NF-kappa-B p105 subunit [K02580]
* FBXW11 (110122722): F-box and WD-40 domain protein 1/11 [K03362]
* BTRC (110139764): F-box and WD-40 domain protein 1/11 [K03362]
* TAB2 (110137388): TAK1-binding protein 2 [K04404]
* MAP3K7 (110123644): mitogen-activated protein kinase kinase kinase 7 [K04427; EC 2.7.11.25]
* MAP3K4 (110126588): mitogen-activated protein kinase kinase kinase 4 [K04428; EC 2.7.11.25]
* MAP2K7 (110140432): mitogen-activated protein kinase kinase 7 [K04431; EC 2.7.12.2]
* MAP2K3 (110151006): mitogen-activated protein kinase kinase 3 [K04432; EC 2.7.12.2]
* MAPK9 (110124700): mitogen-activated protein kinase 8/9/10 (c-Jun N-terminal kinase) [K04440; EC 2.7.11.24]
* MAPK10 (110142760): mitogen-activated protein kinase 8/9/10 (c-Jun N-terminal kinase) [K04440; EC 2.7.11.24]
* MAPK8 (110152500): mitogen-activated protein kinase 8/9/10 (c-Jun N-terminal kinase) [K04440; EC 2.7.11.24]
* MAPK14 (110126246): p38 MAP kinase [K04441; EC 2.7.11.24]
* MAPK13 (110126266): p38 MAP kinase [K04441; EC 2.7.11.24]
* MAPK11 (110130173): p38 MAP kinase [K04441; EC 2.7.11.24]
* MAPK12 (110130210): p38 MAP kinase [K04441; EC 2.7.11.24]
* JUN (110145522): transcription factor AP-1 [K04448]
* ATF2 (110134495): cyclic AMP-dependent transcription factor ATF-2 [K04450]
* MYD88 (110151533): myeloid differentiation primary response protein MyD88 [K04729]
* IRAK1 (110136267): interleukin-1 receptor-associated kinase 1 [K04730; EC 2.7.11.1]
* IRAK4 (110132082): interleukin-1 receptor-associated kinase 4 [K04733; EC 2.7.11.1]
* NFKBIA (110122883): NF-kappa-B inhibitor alpha [K04734]
* 110126146: ubiquitin-conjugating enzyme E2 D [K06689; EC 2.3.2.23]
* UBE2D4 (110139676): ubiquitin-conjugating enzyme E2 D [K06689; EC 2.3.2.23]
* UBE2D3 (110142655): ubiquitin-conjugating enzyme E2 D [K06689; EC 2.3.2.23]
* UBE2D1 (110143946): ubiquitin-conjugating enzyme E2 D [K06689; EC 2.3.2.23]
* UBE2D2 (110147127): ubiquitin-conjugating enzyme E2 D [K06689; EC 2.3.2.23]
* IKBKB (110129762): inhibitor of nuclear factor kappa-B kinase subunit beta [K07209; EC 2.7.11.10]
* REL (110147527): c-Rel proto-oncogene protein [K09254]
* ANK2 (110136292): ankyrin-2 [K09255]
* UBE2V2 (110126459): ubiquitin-conjugating enzyme E2 variant [K10704]
* UBE2V1 (110145780): ubiquitin-conjugating enzyme E2 variant [K10704]
* DUOX2 (110150069): dual oxidase [K13411; EC 1.6.3.1, 1.11.1.-]
* DUOX1 (110150071): dual oxidase [K13411; EC 1.6.3.1, 1.11.1.-]
* BIRC2 (110131055): baculoviral IAP repeat-containing protein 2/3 [K16060]
* BIRC3 (110131057): baculoviral IAP repeat-containing protein 2/3 [K16060]
* FAF1 (110146392): FAS-associated factor 1 [K20703]

The pathway described above: Toll and Imd signaling pathway - Odocoileus virginianus (white-tailed deer)
KEGG pathway ovr04624
Class: Organismal Systems > Immune system
